Organism: Brassica oleracea var. oleracea. Proteins placed by automatic annotation (unreviewed entries).

Sub-pathway: protein N(6)-(lipoyl)lysine from octanoyl-[acyl-carrier-protein]
Step 1 of 2: lipoyl(octanoyl) transferase (EC 2.3.1.181). Genes: Bo1g011660 (A0A0D3A2Z1)
  octanoyl-[ACP] + L-lysyl-[protein] = N(6)-octanoyl-L-lysyl-[protein] + holo-[ACP] + H(+) [RHEA:17665]
Step 2 of 2: lipoyl synthase (EC 2.8.1.8). Genes: LIP1P (A0A0D3AI76), LIP1 (A0A0D3DWB5)
  [[Fe-S] cluster scaffold protein carrying a second [4Fe-4S](2+) cluster] + N(6)-octanoyl-L-lysyl-[protein] + 2 oxidized [2Fe-2S]-[ferredoxin] + 2 S-adenosyl-L-methionine + 4 H(+) = [[Fe-S] cluster scaffold protein] + N(6)-[(R)-dihydrolipoyl]-L-lysyl-[protein] + 4 Fe(3+) + 2 hydrogen sulfide + 2 5'-deoxyadenosine + 2 L-methionine + 2 reduced [2Fe-2S]-[ferredoxin] [RHEA:16585]

Not placed at a step:
Other members. Genes: Bo3g175210 (A0A0D3BM30), Bo5g004770 (A0A0D3CHI2), Bo8g003090 (A0A0D3DIV2), Bo8g004110 (A0A0D3DIV5)

Pathway: protein lipoylation via endogenous pathway (protein modification) in Brassica oleracea var. oleracea.
